Organism: Atrichornis clamosus. Proteins placed by automatic annotation (unreviewed entries).

Member: heparosan-N-sulfate-glucuronate 5-epimerase (EC 5.1.3.17). Genes: Glce (ATRCLA_R00631, A0A852NXC2)
  [heparosan-N-sulfate](n) = [heparan-N-sulfate](n) [RHEA:20197]
Member: [heparan sulfate]-glucosamine N-sulfotransferase (EC 2.8.2.8). Genes: Ndst1 (ATRCLA_R00048, A0A852NR67)
  alpha-D-glucosaminyl-[heparan sulfate](n) + 3'-phosphoadenylyl sulfate = N-sulfo-alpha-D-glucosaminyl-[heparan sulfate](n) + adenosine 3',5'-bisphosphate + 2 H(+) [RHEA:21980]
Other members. Genes: Ndst3 (ATRCLA_R06212, A0A852NIB4), Ndst2 (ATRCLA_R03173, A0A852NZS0)

Pathway: heparin biosynthesis (glycan metabolism) in Atrichornis clamosus.
